Pyrimidine metabolism - Francisella adeliensis
KEGG pathway fad00240
Organism: Francisella adeliensis (Prokaryotes > Bacteria > other Gammaproteobacteria > Francisella)
Genes are placed on KEGG's reference pathway by orthology. The organism may not use every step.
Class: Metabolism > Nucleotide metabolism

Pyrimidine deoxyribonucleotide biosynthesis, UDP => dTTP (module M00938, complete in this genome)
(1) UDP => dUDP. dUDP + Thioredoxin disulfide + H2O <=> Thioredoxin + UDP (R02018, EC 1.17.4.1). Catalysed by ribonucleoside-diphosphate reductase alpha chain: CDH04_05675; ribonucleoside-diphosphate reductase beta chain: CDH04_05685.
(2) dUDP <=> dUTP. ATP + dUDP <=> ADP + dUTP (R02331, EC 2.7.4.6). Catalysed by nucleoside-diphosphate kinase: CDH04_02010.
(3) dUTP => dUMP. dUTP + H2O <=> dUMP + Diphosphate (R02100, EC 3.6.1.23). Catalysed by dUTP diphosphatase: CDH04_01025.
(4) dUMP => dTMP. dUMP + 5,10-Methylenetetrahydrofolate <=> Dihydrofolate + dTMP (R02101, EC 2.1.1.45). Catalysed by thymidylate synthase: CDH04_04215.
(5) dTMP => dTDP. ATP + dTMP <=> ADP + dTDP (R02094, EC 2.7.4.9). Catalysed by dTMP kinase: CDH04_08530.
(6) dTDP <=> dTTP. ATP + dTDP <=> ADP + dTTP (R02093, EC 2.7.4.6). Catalysed by nucleoside-diphosphate kinase: CDH04_02010.

Pyrimidine ribonucleotide biosynthesis, UMP => UDP/UTP,CDP/CTP (module M00052, complete in this genome)
(1) UMP <=> UDP. ATP + UMP <=> ADP + UDP (R00158, EC 2.7.4.22). Catalysed by uridylate kinase: CDH04_01005.
(2) UDP <=> UTP. ATP + UDP <=> ADP + UTP (R00156, EC 2.7.4.6). Catalysed by nucleoside-diphosphate kinase: CDH04_02010.
(3) UTP => CTP. ATP + UTP + Ammonia <=> ADP + Orthophosphate + CTP (R00571, EC 6.3.4.2). Catalysed by CTP synthase: pyrG (CDH04_02005). Alternatively: ATP + UTP + L-Glutamine + H2O <=> ADP + Orthophosphate + CTP + L-Glutamate (R00573, EC 6.3.4.2). Catalysed by CTP synthase: pyrG.
(4) CTP <=> CDP. ATP + CDP <=> ADP + CTP (R00570, EC 2.7.4.6). Catalysed by nucleoside-diphosphate kinase: CDH04_02010.

Deoxyribonucleotide biosynthesis, ADP/GDP/CDP/UDP => dATP/dGTP/dCTP/dUTP (module M00053, complete in this genome)
(1) ADP => dADP. dADP + Thioredoxin disulfide + H2O <=> Thioredoxin + ADP (R02017, EC 1.17.4.1). Catalysed by ribonucleoside-diphosphate reductase alpha chain: CDH04_05675; ribonucleoside-diphosphate reductase beta chain: CDH04_05685.
(2) dADP => dATP. ATP + dADP <=> ADP + dATP (R01137, EC 2.7.4.6). Catalysed by nucleoside-diphosphate kinase: CDH04_02010.
(3) New starting compound: GDP => dGDP. dGDP + Thioredoxin disulfide + H2O <=> GDP + Thioredoxin (R02019, EC 1.17.4.1). Catalysed by ribonucleoside-diphosphate reductase alpha chain: CDH04_05675; ribonucleoside-diphosphate reductase beta chain: CDH04_05685.
(4) dGDP => dGTP. ATP + dGDP <=> ADP + dGTP (R01857, EC 2.7.4.6). Catalysed by nucleoside-diphosphate kinase: CDH04_02010.
(5) New starting compound: CDP => dCDP. dCDP + Thioredoxin disulfide + H2O <=> Thioredoxin + CDP (R02024, EC 1.17.4.1). Catalysed by ribonucleoside-diphosphate reductase alpha chain: CDH04_05675; ribonucleoside-diphosphate reductase beta chain: CDH04_05685.
(6) dCDP <=> dCTP. ATP + dCDP <=> ADP + dCTP (R02326, EC 2.7.4.6). Catalysed by nucleoside-diphosphate kinase: CDH04_02010.
(7) New starting compound: UDP => dUDP. Reaction R02018 (CDH04_05675, CDH04_05685), as in step 1 of module M00938.
(8) dUDP <=> dUTP. Reaction R02331 (CDH04_02010), as in step 2 of module M00938.

De novo pyrimidine biosynthesis, glutamine (+ PRPP) => UMP (module M00051, partly present)
(1) L-Glutamine => Carbamoyl phosphate. 2 ATP + L-Glutamine + HCO3- + H2O <=> 2 ADP + Orthophosphate + L-Glutamate + Carbamoyl phosphate (R00575, EC 6.3.5.5). Catalysed by carbamoyl-phosphate synthase large subunit: CDH04_01440; carbamoyl-phosphate synthase small subunit: CDH04_01435.
(2) Carbamoyl phosphate => N-Carbamoyl-L-aspartate. Carbamoyl phosphate + L-Aspartate <=> Orthophosphate + N-Carbamoyl-L-aspartate (R01397, EC 2.1.3.2). Catalysed by aspartate carbamoyltransferase catalytic subunit: pyrB (CDH04_01450).
(3) N-Carbamoyl-L-aspartate <=> (S)-Dihydroorotate. (S)-Dihydroorotate + H2O <=> N-Carbamoyl-L-aspartate (R01993, EC 3.5.2.3). Catalysed by dihydroorotase: CDH04_01380.
(4) (S)-Dihydroorotate <=> Orotate. (S)-Dihydroorotate + Quinone <=> Orotate + Hydroquinone (R01868, EC 1.3.5.2). Catalysed by dihydroorotate dehydrogenase: CDH04_01550.
(5) Orotate + 5-Phospho-alpha-D-ribose 1-diphosphate <=> Orotidine 5'-phosphate. Orotidine 5'-phosphate + Diphosphate <=> Orotate + 5-Phospho-alpha-D-ribose 1-diphosphate (R01870, EC 2.4.2.10). Catalysed by orotate phosphoribosyltransferase: CDH04_06375.
(6) Orotidine 5'-phosphate => UMP. Orotidine 5'-phosphate <=> UMP + CO2 (R00965, EC 4.1.1.23). Catalysed by orotidine-5'-phosphate decarboxylase: pyrF (CDH04_01545).

Further reactions
Uracil => UMP. UMP + Diphosphate <=> Uracil + 5-Phospho-alpha-D-ribose 1-diphosphate (R00966, EC 2.4.2.9). Catalysed by uracil phosphoribosyltransferase: CDH04_07780.
UMP => Uridine. UMP + H2O <=> Uridine + Orthophosphate (R00963, EC 3.1.3.5). Catalysed by 5'-nucleotidase: CDH04_09510.
Uridine => UMP. ATP + Uridine <=> ADP + UMP (R00964, EC 2.7.1.48). Catalysed by uridine kinase: CDH04_06175.
Uridine => UMP. UTP + Uridine <=> UDP + UMP (R00967). Catalysed by uridine kinase: CDH04_06175.
Uridine => UMP. GTP + Uridine <=> GDP + UMP (R00968, EC 2.7.1.48). Catalysed by uridine kinase: CDH04_06175.
Uridine => UMP. ITP + Uridine <=> IDP + UMP (R00970). Catalysed by uridine kinase: CDH04_06175.
Uridine <=> Uracil. Uridine + Orthophosphate <=> Uracil + alpha-D-Ribose 1-phosphate (R01876, EC 2.4.2.3). Catalysed by uridine phosphorylase: CDH04_09540, CDH04_09545.
Uridine => UMP. dGTP + Uridine <=> dGDP + UMP (R01880). Catalysed by uridine kinase: CDH04_06175.
Uridine => UMP. dTTP + Uridine <=> dTDP + UMP (R02097). Catalysed by uridine kinase: CDH04_06175.
Uridine => UMP. dCTP + Uridine <=> dCDP + UMP (R02327). Catalysed by uridine kinase: CDH04_06175.
Uridine => UMP. dUTP + Uridine <=> dUDP + UMP (R02332). Catalysed by uridine kinase: CDH04_06175.
dUMP => dUDP. ATP + dUMP <=> ADP + dUDP (R02098, EC 2.7.4.9). Catalysed by dTMP kinase: CDH04_08530.
dUMP => Deoxyuridine. dUMP + H2O <=> Deoxyuridine + Orthophosphate (R02102, EC 3.1.3.5). Catalysed by 5'-nucleotidase: CDH04_09510.
Deoxyuridine => dUMP. ATP + Deoxyuridine <=> ADP + dUMP (R02099, EC 2.7.1.21). Catalysed by thymidine kinase: CDH04_03250.
Deoxyuridine <=> Uracil. Deoxyuridine + Orthophosphate <=> Uracil + 2-Deoxy-D-ribose 1-phosphate (R02484, EC 2.4.2.3). Catalysed by uridine phosphorylase: CDH04_09540, CDH04_09545.
dTMP => Thymidine. dTMP + H2O <=> Thymidine + Orthophosphate (R01569, EC 3.1.3.5). Catalysed by 5'-nucleotidase: CDH04_09510.
Thymidine => dTMP. ATP + Thymidine <=> ADP + dTMP (R01567, EC 2.7.1.21). Catalysed by thymidine kinase: CDH04_03250.
Cytidine => CMP. ATP + Cytidine <=> ADP + CMP (R00513, EC 2.7.1.48). Catalysed by uridine kinase: CDH04_06175.
CMP => Cytidine. CMP + H2O <=> Cytidine + Orthophosphate (R00511, EC 3.1.3.5). Catalysed by 5'-nucleotidase: CDH04_09510.
Cytidine => CMP. UTP + Cytidine <=> UDP + CMP (R00516). Catalysed by uridine kinase: CDH04_06175.
CMP <=> CDP. ATP + CMP <=> ADP + CDP (R00512, EC 2.7.4.25). Catalysed by CMP/dCMP kinase: CDH04_05545.
dCMP => Deoxycytidine. dCMP + H2O <=> Deoxycytidine + Orthophosphate (R01664, EC 3.1.3.5). Catalysed by 5'-nucleotidase: CDH04_09510.
dCMP <=> dCDP. ATP + dCMP <=> ADP + dCDP (R01665, EC 2.7.4.25). Catalysed by CMP/dCMP kinase: CDH04_05545.
2'-Deoxy-5-hydroxymethylcytidine-5'-diphosphate => 2'-Deoxy-5-hydroxymethylcytidine-5'-triphosphate. 2'-Deoxy-5-hydroxymethylcytidine-5'-diphosphate + ATP <=> 2'-Deoxy-5-hydroxymethylcytidine-5'-triphosphate + ADP (R00139, EC 2.7.4.6). Catalysed by nucleoside-diphosphate kinase: CDH04_02010.
Deoxycytidine => Deoxyuridine. Deoxycytidine + H2O <=> Deoxyuridine + Ammonia (R02485, EC 3.5.4.5). Catalysed by cytidine deaminase: cdd (CDH04_07235).
dCTP => dUTP. dCTP + H2O <=> dUTP + Ammonia (R02325, EC 3.5.4.13). Catalysed by dCTP deaminase: CDH04_05360.
Cytidine => CMP. GTP + Cytidine <=> GDP + CMP (R00517, EC 2.7.1.48). Catalysed by uridine kinase: CDH04_06175.
Cytidine => CMP. dATP + Cytidine <=> dADP + CMP (R01548). Catalysed by uridine kinase: CDH04_06175.
Cytidine => Uridine. Cytidine + H2O <=> Uridine + Ammonia (R01878, EC 3.5.4.5). Catalysed by cytidine deaminase: cdd.
Cytidine => CMP. dGTP + Cytidine <=> dGDP + CMP (R02091). Catalysed by uridine kinase: CDH04_06175.
Cytidine => CMP. dCTP + Cytidine <=> dCDP + CMP (R02371). Catalysed by uridine kinase: CDH04_06175.
Cytidine => CMP. dUTP + Cytidine <=> dUDP + CMP (R02372). Catalysed by uridine kinase: CDH04_06175.

Modules complete in this genome
Pyrimidine ribonucleotide biosynthesis, UMP => UDP/UTP,CDP/CTP (M00052)
Deoxyribonucleotide biosynthesis, ADP/GDP/CDP/UDP => dATP/dGTP/dCTP/dUTP (M00053)
Pyrimidine deoxyribonucleotide biosynthesis, UDP => dTTP (M00938)
